2-deoxy-D-ribose 1-phosphate degradation in Thermosipho africanus TCF52B

Class: Carbohydrate degradation. Proteins placed by automatic annotation (unreviewed entries).

Sub-pathway: D-glyceraldehyde 3-phosphate and acetaldehyde from 2-deoxy-alpha-D-ribose 1-phosphate
Step 2 of 2: deoxyribose-phosphate aldolase (EC 4.1.2.4). Genes: deoC (THA_477, B7IFV4)
  2-deoxy-D-ribose 5-phosphate = D-glyceraldehyde 3-phosphate + acetaldehyde [RHEA:12821]
